Menaquinone biosynthesis in Mesoterricola silvestris W79

Genome GCF_030295405.1 (Acidobacteriota); 8 of 12 orthologous groups present.

- MenH, 2-succinyl-6-hydroxy-2,4-cyclohexadiene-1-carboxylate synthase (COG0596; EC 4.2.99.20): R2J76_RS04680 (WP_316414643.1, 347 aa), R2J76_RS09015 (WP_316415517.1, 271 aa), R2J76_RS13960 (WP_316412243.1, 221 aa), R2J76_RS14490 (WP_316412348.1, 302 aa), R2J76_RS14510 (WP_316412352.1, 265 aa), R2J76_RS19365 (WP_316413304.1, 325 aa)
- MenE/FadK, O-succinylbenzoic acid-CoA ligase (COG0318; EC 6.2.1.26): R2J76_RS07145 (WP_316415137.1, 872 aa), R2J76_RS09850 (WP_316415675.1, 576 aa), R2J76_RS14555 (WP_316412361.1, 502 aa), R2J76_RS16815 (WP_316412799.1, 504 aa), R2J76_RS20295 (WP_316413491.1, 508 aa)
- FadM, 1,4-dihydroxy-2-naphthoyl-CoA hydrolase (COG0824; EC 3.1.2.28): R2J76_RS03200 (WP_316414340.1, 139 aa), R2J76_RS06990 (WP_316415103.1, 133 aa), R2J76_RS09980 (WP_316415701.1, 156 aa), R2J76_RS13345 (WP_316412119.1, 139 aa), R2J76_RS20495 (WP_316413531.1, 131 aa)
- MenA, 1,4-dihydroxy-2-naphthoate polyprenyltransferase (COG1575; EC 2.5.1.74): R2J76_RS10130 (WP_316415731.1, 296 aa), R2J76_RS16750 (WP_316412786.1, 289 aa)
- MqnA, Chorismate dehydratase (COG1427; EC 4.2.1.151): R2J76_RS11380 (WP_316411709.1, 270 aa)
- Add, 6-amino-6-deoxyfutalosine deaminase (COG1816; EC 3.5.4.40): R2J76_RS02325 (WP_316414164.1, 332 aa), R2J76_RS06375 (WP_316414979.1, 315 aa), R2J76_RS14980 (WP_316412443.1, 355 aa)
- MtnN, Futalosine hydrolase (COG0775; EC 3.2.2.26): R2J76_RS13620 (WP_316415896.1, 199 aa)
- MqnD, 1,4-dihydroxy-6-naphtoate synthase (COG2107; EC 4.1.-.-): R2J76_RS15335 (WP_316412511.1, 265 aa)
Not found in this genome: MenF (COG1169), MenD (COG1165), MenC (COG1441), MenB (COG0447)
